MapMan bin: Vesicle trafficking > post-Golgi trafficking > target membrane fusion > membrane fusion complexes > Qc-type SNARE components > SFT12-group component
Species: Vaccinium macrocarpon
Database: MapMan bin assignment (PLAZA 5.0)
Identifier: 22.3.5.1.4.5
Parent bin: Vesicle trafficking > post-Golgi trafficking > target membrane fusion > membrane fusion complexes > Qc-type SNARE components

Genes assigned to this bin (2):
- vmacro21941
- vmacro04682
